IMP biosynthesis via de novo pathway in Lentilactobacillus buchneri subsp. silagei CD034

Class: Purine metabolism. Proteins placed by automatic annotation (unreviewed entries).

Sub-pathway: IMP from 5-formamido-1-(5-phospho-D-ribosyl)imidazole-4-carboxamide
Step 1 of 1: IMP cyclohydrolase (EC 3.5.4.10); phosphoribosylaminoimidazolecarboxamide formyltransferase (EC 2.1.2.3). Genes: purH (LBUCD034_0412, J9VZ48)
  IMP + H2O = 5-formamido-1-(5-phospho-D-ribosyl)imidazole-4-carboxamide [RHEA:18445]
  (6R)-10-formyltetrahydrofolate + 5-amino-1-(5-phospho-beta-D-ribosyl)imidazole-4-carboxamide = 5-formamido-1-(5-phospho-D-ribosyl)imidazole-4-carboxamide + (6S)-5,6,7,8-tetrahydrofolate [RHEA:22192]

Sub-pathway: N(1)-(5-phospho-D-ribosyl)glycinamide from 5-phospho-alpha-D-ribose 1-diphosphate
Step 1 of 2: amidophosphoribosyltransferase (EC 2.4.2.14). Genes: purF (LBUCD034_0409, J9W5I5)
  5-phospho-beta-D-ribosylamine + L-glutamate + diphosphate = 5-phospho-alpha-D-ribose 1-diphosphate + L-glutamine + H2O [RHEA:14905]
Step 2 of 2: phosphoribosylamine--glycine ligase (EC 6.3.4.13). Genes: purD (LBUCD034_0413, J9W3C8)
  5-phospho-beta-D-ribosylamine + glycine + ATP = N(1)-(5-phospho-beta-D-ribosyl)glycinamide + ADP + phosphate + H(+) [RHEA:17453]

Sub-pathway: N(2)-formyl-N(1)-(5-phospho-D-ribosyl)glycinamide from N(1)-(5-phospho-D-ribosyl)glycinamide (10-formyl THF route)
Step 1 of 1: phosphoribosylglycinamide formyltransferase 1 (EC 2.1.2.2). Genes: purN (LBUCD034_0411, J9VYQ8)
  N(1)-(5-phospho-beta-D-ribosyl)glycinamide + (6R)-10-formyltetrahydrofolate = N(2)-formyl-N(1)-(5-phospho-beta-D-ribosyl)glycinamide + (6S)-5,6,7,8-tetrahydrofolate + H(+) [RHEA:15053]

Sub-pathway: 5-amino-1-(5-phospho-D-ribosyl)imidazole from N(2)-formyl-N(1)-(5-phospho-D-ribosyl)glycinamide
Step 1 of 2: phosphoribosylformylglycinamidine synthase (EC 6.3.5.3). Genes: purS (LBUCD034_0406, J9VYQ3), purL (LBUCD034_0408, J9W3C3)
  N(2)-formyl-N(1)-(5-phospho-beta-D-ribosyl)glycinamide + L-glutamine + ATP + H2O = 2-formamido-N(1)-(5-O-phospho-beta-D-ribosyl)acetamidine + L-glutamate + ADP + phosphate + H(+) [RHEA:17129]
Step 1 of 2: phosphoribosylformylglycinamidine synthase (EC 6.3.5.3); glutaminase (EC 3.5.1.2). Genes: purQ (LBUCD034_0407, J9VZ41)
  N(2)-formyl-N(1)-(5-phospho-beta-D-ribosyl)glycinamide + L-glutamine + ATP + H2O = 2-formamido-N(1)-(5-O-phospho-beta-D-ribosyl)acetamidine + L-glutamate + ADP + phosphate + H(+) [RHEA:17129]
  L-glutamine + H2O = L-glutamate + NH4(+) [RHEA:15889]
Step 2 of 2: phosphoribosylformylglycinamidine cyclo-ligase (EC 6.3.3.1). Genes: purM (LBUCD034_0410, J9W1E0)
  2-formamido-N(1)-(5-O-phospho-beta-D-ribosyl)acetamidine + ATP = 5-amino-1-(5-phospho-beta-D-ribosyl)imidazole + ADP + phosphate + H(+) [RHEA:23032]

Sub-pathway: 5-amino-1-(5-phospho-D-ribosyl)imidazole-4-carboxylate from 5-amino-1-(5-phospho-D-ribosyl)imidazole (N5-CAIR route)
Step 1 of 2: 5-(carboxyamino)imidazole ribonucleotide synthase (EC 6.3.4.18). Genes: purk1 (LBUCD034_0404, J9W5I0)
  5-amino-1-(5-phospho-beta-D-ribosyl)imidazole + hydrogencarbonate + ATP = 5-carboxyamino-1-(5-phospho-D-ribosyl)imidazole + ADP + phosphate + 2 H(+) [RHEA:19317]
Step 2 of 2: 5-(carboxyamino)imidazole ribonucleotide mutase (EC 5.4.99.18). Genes: purE (LBUCD034_0403, J9W3B8)
  5-carboxyamino-1-(5-phospho-D-ribosyl)imidazole + H(+) = 5-amino-1-(5-phospho-D-ribosyl)imidazole-4-carboxylate [RHEA:13193]

Sub-pathway: 5-amino-1-(5-phospho-D-ribosyl)imidazole-4-carboxamide from 5-amino-1-(5-phospho-D-ribosyl)imidazole-4-carboxylate
Step 1 of 2: phosphoribosylaminoimidazolesuccinocarboxamide synthase (EC 6.3.2.6). Genes: purC (LBUCD034_0405, J9W1D5)
  5-amino-1-(5-phospho-D-ribosyl)imidazole-4-carboxylate + L-aspartate + ATP = (2S)-2-[5-amino-1-(5-phospho-beta-D-ribosyl)imidazole-4-carboxamido]succinate + ADP + phosphate + 2 H(+) [RHEA:22628]
Step 2 of 2: adenylosuccinate lyase (EC 4.3.2.2). Genes: purb3 (LBUCD034_0547, J9W3P8)
  N(6)-(1,2-dicarboxyethyl)-AMP = fumarate + AMP [RHEA:16853]
  (2S)-2-[5-amino-1-(5-phospho-beta-D-ribosyl)imidazole-4-carboxamido]succinate = 5-amino-1-(5-phospho-beta-D-ribosyl)imidazole-4-carboxamide + fumarate [RHEA:23920]
